Pathway: Aminoacyl-tRNA biosynthesis - Akkermansia biwaensis
KEGG pathway abiw00970
Organism: Akkermansia biwaensis (Prokaryotes > Bacteria > Verrucomicrobiota > Akkermansia)
Projected from a reference pathway through KEGG orthologs, so not all of it need apply to this organism.
Class: Genetic Information Processing > Translation

Reactions
  L-Tyrosine => L-Tyrosyl-tRNA(Tyr). ATP + L-Tyrosine + tRNA(Tyr) <=> AMP + Diphosphate + L-Tyrosyl-tRNA(Tyr) (R02918, EC 6.1.1.1). Catalysed by tyrosyl-tRNA synthetase: tyrS (Abiwalacus_17730).
  L-Alanine => L-Alanyl-tRNA. ATP + L-Alanine + tRNA(Ala) <=> AMP + Diphosphate + L-Alanyl-tRNA (R03038, EC 6.1.1.7). Catalysed by alanyl-tRNA synthetase: alaS (Abiwalacus_04050).
  L-Arginine => L-Arginyl-tRNA(Arg). ATP + L-Arginine + tRNA(Arg) <=> AMP + Diphosphate + L-Arginyl-tRNA(Arg) (R03646, EC 6.1.1.19). Catalysed by arginyl-tRNA synthetase: argS (Abiwalacus_25270).
  L-Asparagine => L-Asparaginyl-tRNA(Asn). ATP + L-Asparagine + tRNA(Asn) <=> AMP + Diphosphate + L-Asparaginyl-tRNA(Asn) (R03648, EC 6.1.1.22). Catalysed by asparaginyl-tRNA synthetase: asnS (Abiwalacus_07980).
  L-Asparaginyl-tRNA(Asn) => L-Aspartyl-tRNA(Asn). L-Asparaginyl-tRNA(Asn) + L-Glutamate + Orthophosphate + ADP <=> L-Aspartyl-tRNA(Asn) + L-Glutamine + ATP + H2O (R04212, EC 6.3.5.6). Catalysed by aspartyl-tRNA(Asn)/glutamyl-tRNA(Gln) amidotransferase subunit A: gatA (Abiwalacus_20450); aspartyl-tRNA(Asn)/glutamyl-tRNA(Gln) amidotransferase subunit B: gatB (Abiwalacus_16930); aspartyl-tRNA(Asn)/glutamyl-tRNA(Gln) amidotransferase subunit C: Abiwalacus_20460.
  L-Cysteine => L-Cysteinyl-tRNA(Cys). ATP + L-Cysteine + tRNA(Cys) <=> AMP + Diphosphate + L-Cysteinyl-tRNA(Cys) (R03650, EC 6.1.1.16). Catalysed by cysteinyl-tRNA synthetase: cysS (Abiwalacus_11820).
  L-Glutamine => Glutaminyl-tRNA. ATP + L-Glutamine + tRNA(Gln) <=> AMP + Diphosphate + Glutaminyl-tRNA (R03652, EC 6.1.1.18). Catalysed by glutaminyl-tRNA synthetase: glnS (Abiwalacus_14300).
  Glutaminyl-tRNA => L-Glutamyl-tRNA(Gln). Glutaminyl-tRNA + L-Glutamate + Orthophosphate + ADP <=> L-Glutamyl-tRNA(Gln) + L-Glutamine + ATP + H2O (R03905, EC 6.3.5.7). Catalysed by aspartyl-tRNA(Asn)/glutamyl-tRNA(Gln) amidotransferase subunit A: gatA; aspartyl-tRNA(Asn)/glutamyl-tRNA(Gln) amidotransferase subunit B: gatB; aspartyl-tRNA(Asn)/glutamyl-tRNA(Gln) amidotransferase subunit C: Abiwalacus_20460.
  Glycine => Glycyl-tRNA(Gly). ATP + Glycine + tRNA(Gly) <=> AMP + Diphosphate + Glycyl-tRNA(Gly) (R03654, EC 6.1.1.14). Catalysed by glycyl-tRNA synthetase: glyQS (Abiwalacus_24680).
  L-Histidine => L-Histidyl-tRNA(His). ATP + L-Histidine + tRNA(His) <=> AMP + Diphosphate + L-Histidyl-tRNA(His) (R03655, EC 6.1.1.21). Catalysed by histidyl-tRNA synthetase: Abiwalacus_03810.
  L-Isoleucine => L-Isoleucyl-tRNA(Ile). ATP + L-Isoleucine + tRNA(Ile) <=> AMP + Diphosphate + L-Isoleucyl-tRNA(Ile) (R03656, EC 6.1.1.5). Catalysed by isoleucyl-tRNA synthetase: ileS (Abiwalacus_17160).
  L-Leucine => L-Leucyl-tRNA. ATP + L-Leucine + tRNA(Leu) <=> AMP + Diphosphate + L-Leucyl-tRNA (R03657, EC 6.1.1.4). Catalysed by leucyl-tRNA synthetase: leuS (Abiwalacus_00850).
  L-Lysine => L-Lysyl-tRNA. ATP + L-Lysine + tRNA(Lys) <=> AMP + Diphosphate + L-Lysyl-tRNA (R03658, EC 6.1.1.6). Catalysed by lysyl-tRNA synthetase, class II: lysS (Abiwalacus_10010).
  L-Methionine => L-Methionyl-tRNA. ATP + L-Methionine + tRNA(Met) <=> AMP + Diphosphate + L-Methionyl-tRNA (R03659, EC 6.1.1.10). Catalysed by methionyl-tRNA synthetase: metG (Abiwalacus_21570).
  L-Methionyl-tRNA + 10-Formyltetrahydrofolate <=> Tetrahydrofolate + N-Formylmethionyl-tRNA (R03940, EC 2.1.2.9). Catalysed by methionyl-tRNA formyltransferase: fmt (Abiwalacus_11400).
  L-Phenylalanine => L-Phenylalanyl-tRNA(Phe). ATP + L-Phenylalanine + tRNA(Phe) <=> AMP + Diphosphate + L-Phenylalanyl-tRNA(Phe) (R03660, EC 6.1.1.20). Catalysed by phenylalanyl-tRNA synthetase alpha chain: pheS (Abiwalacus_23960); phenylalanyl-tRNA synthetase beta chain: pheT (Abiwalacus_23950).
  L-Proline => L-Prolyl-tRNA(Pro). ATP + L-Proline + tRNA(Pro) <=> AMP + Diphosphate + L-Prolyl-tRNA(Pro) (R03661, EC 6.1.1.15). Catalysed by prolyl-tRNA synthetase: proS (Abiwalacus_00340).
  L-Serine => L-Seryl-tRNA(Ser). ATP + L-Serine + tRNA(Ser) <=> AMP + Diphosphate + L-Seryl-tRNA(Ser) (R03662, EC 6.1.1.11). Catalysed by seryl-tRNA synthetase: serS (Abiwalacus_24200).
  L-Threonine => L-Threonyl-tRNA(Thr). ATP + L-Threonine + tRNA(Thr) <=> AMP + Diphosphate + L-Threonyl-tRNA(Thr) (R03663, EC 6.1.1.3). Catalysed by threonyl-tRNA synthetase: thrS (Abiwalacus_21240).
  L-Tryptophan => L-Tryptophanyl-tRNA(Trp). ATP + L-Tryptophan + tRNA(Trp) <=> AMP + Diphosphate + L-Tryptophanyl-tRNA(Trp) (R03664, EC 6.1.1.2). Catalysed by tryptophanyl-tRNA synthetase: trpS (Abiwalacus_18660).
  L-Valine => L-Valyl-tRNA(Val). ATP + L-Valine + tRNA(Val) <=> AMP + Diphosphate + L-Valyl-tRNA(Val) (R03665, EC 6.1.1.9). Catalysed by valyl-tRNA synthetase: valS (Abiwalacus_05470).
  L-Aspartate => L-Aspartyl-tRNA(Asp). tRNA(Asp) + L-Aspartate + ATP <=> L-Aspartyl-tRNA(Asp) + Diphosphate + AMP (R05577, EC 6.1.1.12). Catalysed by aspartyl-tRNA synthetase: aspS (Abiwalacus_03820).
  L-Glutamate => L-Glutamyl-tRNA(Glu). tRNA(Glu) + L-Glutamate + ATP <=> L-Glutamyl-tRNA(Glu) + Diphosphate + AMP (R05578, EC 6.1.1.17). Catalysed by glutamyl-tRNA synthetase: gltX (Abiwalacus_22380).
  L-Serine => L-Seryl-tRNA(Sec). ATP + L-Serine + tRNA(Sec) <=> AMP + Diphosphate + L-Seryl-tRNA(Sec) (R08218, EC 6.1.1.11). Catalysed by seryl-tRNA synthetase: serS.

Other genes on the map
  Abiwalacus_t00130: tRNA-Ala [K14218]
  Abiwalacus_t00190: tRNA-Ala [K14218]
  Abiwalacus_t00260: tRNA-Ala [K14218]
  Abiwalacus_t00330: tRNA-Ala [K14218]
  Abiwalacus_t00480: tRNA-Ala [K14218]
  Abiwalacus_t00030: tRNA-Arg [K14219]
  Abiwalacus_t00100: tRNA-Arg [K14219]
  Abiwalacus_t00140: tRNA-Arg [K14219]
  Abiwalacus_t00440: tRNA-Arg [K14219]
  Abiwalacus_t00200: tRNA-Asn [K14220]
  Abiwalacus_t00160: tRNA-Asp [K14221]
  Abiwalacus_t00500: tRNA-Asp [K14221]
  Abiwalacus_t00360: tRNA-Cys [K14222]
  Abiwalacus_t00470: tRNA-Gln [K14223]
  Abiwalacus_t00490: tRNA-Gln [K14223]
  Abiwalacus_t00350: tRNA-Glu [K14224]
  Abiwalacus_t00400: tRNA-Glu [K14224]
  Abiwalacus_t00010: tRNA-Gly [K14225]
  Abiwalacus_t00080: tRNA-Gly [K14225]
  Abiwalacus_t00090: tRNA-Gly [K14225]
  Abiwalacus_t00420: tRNA-Gly [K14225]
  Abiwalacus_t00390: tRNA-His [K14226]
  Abiwalacus_t00120: tRNA-Ile [K14227]
  Abiwalacus_t00180: tRNA-Ile [K14227]
  Abiwalacus_t00270: tRNA-Ile [K14227]
  Abiwalacus_t00020: tRNA-Leu [K14228]
  Abiwalacus_t00040: tRNA-Leu [K14228]
  Abiwalacus_t00250: tRNA-Leu [K14228]
  Abiwalacus_t00370: tRNA-Leu [K14228]
  Abiwalacus_t00430: tRNA-Leu [K14228]
  Abiwalacus_t00150: tRNA-Lys [K14229]
  Abiwalacus_t00300: tRNA-Lys [K14229]
  Abiwalacus_t00310: tRNA-Lys [K14229]
  Abiwalacus_t00320: tRNA-Lys [K14229]
  Abiwalacus_t00220: tRNA-Met [K14230]
  Abiwalacus_t00380: tRNA-Met [K14230]
  Abiwalacus_t00530: tRNA-Met [K14230]
  Abiwalacus_t00070: tRNA-Phe [K14231]
  Abiwalacus_t00050: tRNA-Pro [K14232]
  Abiwalacus_t00060: tRNA-Pro [K14232]
  Abiwalacus_t00280: tRNA-Pro [K14232]
  Abiwalacus_t00110: tRNA-Ser [K14233]
  Abiwalacus_t00170: tRNA-Ser [K14233]
  Abiwalacus_t00450: tRNA-Ser [K14233]
  Abiwalacus_t00520: tRNA-Ser [K14233]
  Abiwalacus_t00240: tRNA-Thr [K14234]
  Abiwalacus_t00290: tRNA-Thr [K14234]
  Abiwalacus_t00340: tRNA-Thr [K14234]
  Abiwalacus_t00230: tRNA-Trp [K14235]
  Abiwalacus_t00210: tRNA-Tyr [K14236]
  Abiwalacus_t00410: tRNA-Val [K14237]
  Abiwalacus_t00460: tRNA-Val [K14237]
  Abiwalacus_t00510: tRNA-Val [K14237]
